Iron uptake and transport in root vascular system

Organism: Vicia faba var. faba
Source: Plant Reactome R-VFA-9025727; GO: iron ion transport (GO:0006826)

Inferred computationally, by protein orthology, from the curated rice pathway; names of forms and residue numbers follow that pathway's proteins.

Part of: Response to iron deficiency

Steps (the source gives no order; links and order are inferred where one step's product is used by another), forming a cycle whose starting point here is arbitrary:

1. Fe(III)-DMA influx through YSL15 membrane transporter
Reaction: Fe(III)-DMA [extracellular region] => Fe(III)-DMA [cytosol]
Where:
  Fe(III)-DMA = complex of 2'-deoxymugineic acid, Fe3+
Followed by: step 2

2. Export of Fe(III)-DMA from xylem cell to extracellular space
Reaction: Fe(III)-DMA [cytosol] => Fe(III)-DMA [extracellular region]
Followed by: step 1, step 3, step 4

3. Fe(III)-DMA influx through YSL16 membrane transporter
Reaction: Fe(III)-DMA [extracellular region] => Fe(III)-DMA [cytosol]
Catalysed by: Homologues of YSL15 [plasma membrane], iron chelate transmembrane transporter activity
Where:
  Homologues of YSL15 = any of Vfaba.Hedin2.R1.Ung069240, Vfaba.Hedin2.R1.3g076040, Vfaba.Hedin2.R1.3g195360, Vfaba.Hedin2.R1.2g133440, Vfaba.Hedin2.R1.3g195440
Followed by: step 2

4. Import of Fe(III)-DMA from extracellular space to phloem cell
Reaction: Fe(III)-DMA [extracellular region] => Fe(III)-DMA [cytosol]
Followed by: step 2

5. Export of Fe(II)-NA from xylem cell to extracellular space
Reaction: Fe(II)-NA [cytosol] => Fe(II)-NA [extracellular region]
Where:
  Fe(II)-NA = complex of nicotianamine, Fe2+
  nicotianamine = (S,S,S)-nicotianamine
Followed by: step 6

6. Import of Fe(II)-NA from extracelluar space to phloem cell
Reaction: Fe(II)-NA [extracellular region] => Fe(II)-NA [cytosol]
Catalysed by: Homologues of YSL15 [plasma membrane], iron-nicotianamine transmembrane transporter activity
Followed by: step 5

7. DMA efflux mediated by TOM1
Reaction: 2'-deoxymugineic acid [cytosol] => 2'-deoxymugineic acid [extracellular region]
Catalysed by: Homologues of TOM2 [plasma membrane], transmembrane transporter activity
Where:
  Homologues of TOM2 = any of Vfaba.Hedin2.R1.4g023400, Vfaba.Hedin2.R1.2g027320, Vfaba.Hedin2.R1.4g023280, Vfaba.Hedin2.R1.1g010440, Vfaba.Hedin2.R1.2g006920, Vfaba.Hedin2.R1.2g007000

8. Fe(II) influx through IRT1 membrane transporter
Reaction: Fe2+ [extracellular region] => Fe2+ [cytosol]

9. Fe(II) influx through IRT2 membrane transporter
Reaction: Fe2+ [extracellular region] => Fe2+ [cytosol]
Catalysed by: Homologues of IRT1 [plasma membrane], zinc ion transmembrane transporter activity
Where:
  Homologues of IRT1 = any of Vfaba.Hedin2.R1.Ung011680, Vfaba.Hedin2.R1.2g049200

10. Fe(II) influx through NRAMP1 membrane transporter
Reaction: Fe2+ [extracellular region] => Fe2+ [cytosol]
Catalysed by: Homologues of NRAMP1 [plasma membrane], iron ion transmembrane transporter activity
Where:
  Homologues of NRAMP1 = any of Vfaba.Hedin2.R1.2g121360, Vfaba.Hedin2.R1.2g121480

11. Export of Fe(II) from xylem cell to extracellular space
Reaction: Fe2+ [cytosol] => Fe2+ [extracellular region]

12. Import of Fe(II) from extracellular space to phloem cell
Reaction: Fe2+ [extracellular region] => Fe2+ [cytosol]
Catalysed by: Homologues of IRT1 [plasma membrane], zinc ion transmembrane transporter activity

13. DMA efflux mediated by TOM2
Reaction: 2'-deoxymugineic acid [cytosol] => 2'-deoxymugineic acid [extracellular region]
Catalysed by: Homologues of TOM2 [plasma membrane], transmembrane transporter activity

Genes (15): Vfaba.Hedin2.R1.1g010440, Vfaba.Hedin2.R1.2g006920, Vfaba.Hedin2.R1.2g007000, Vfaba.Hedin2.R1.2g027320, Vfaba.Hedin2.R1.2g049200, Vfaba.Hedin2.R1.2g121360, Vfaba.Hedin2.R1.2g121480, Vfaba.Hedin2.R1.2g133440, Vfaba.Hedin2.R1.3g076040, Vfaba.Hedin2.R1.3g195360, Vfaba.Hedin2.R1.3g195440, Vfaba.Hedin2.R1.4g023280, Vfaba.Hedin2.R1.4g023400, Vfaba.Hedin2.R1.Ung011680, Vfaba.Hedin2.R1.Ung069240